Organism: Solanum pennellii
Source: PlantRegMap
Method: promoter scan with the factor's binding motif, no further support

Genes with the motif in their promoter (262):
Sopen00g001760, Sopen00g001770, Sopen00g002260, Sopen00g006750, Sopen00g006960, Sopen00g007010, Sopen00g007540, Sopen00g013870, Sopen01g001430, Sopen01g008940, Sopen01g011390, Sopen01g012070, Sopen01g012300, Sopen01g012350, Sopen01g012560, Sopen01g012750, Sopen01g014160, Sopen01g014630, Sopen01g014820, Sopen01g015570, Sopen01g016000, Sopen01g016560, Sopen01g019700, Sopen01g023520, Sopen01g025890,
Sopen01g027860, Sopen01g028270, Sopen01g030640, Sopen01g031670, Sopen01g033420, Sopen01g034410, Sopen01g036410, Sopen01g036660, Sopen01g037380, Sopen01g042250, Sopen01g042500, Sopen01g053110, Sopen01g053300, Sopen02g001420, Sopen02g004100, Sopen02g004890, Sopen02g007550, Sopen02g009920, Sopen02g011650, Sopen02g012500, Sopen02g012610, Sopen02g012890, Sopen02g013010, Sopen02g019250, Sopen02g019380,
Sopen02g020460, Sopen02g021150, Sopen02g021590, Sopen02g023630, Sopen02g024060, Sopen02g029560, Sopen02g032730, Sopen02g034600, Sopen02g035250, Sopen02g036320, Sopen03g001140, Sopen03g007170, Sopen03g008290, Sopen03g010310, Sopen03g013930, Sopen03g014210, Sopen03g014620, Sopen03g015010, Sopen03g016330, Sopen03g017130, Sopen03g017790, Sopen03g017880, Sopen03g017950, Sopen03g019020, Sopen03g020590,
Sopen03g021060, Sopen03g021450, Sopen03g023240, Sopen03g023250, Sopen03g023640, Sopen03g023740, Sopen03g023780, Sopen03g024750, Sopen03g027140, Sopen03g027160, Sopen03g028610, Sopen03g032990, Sopen03g033790, Sopen03g035290, Sopen03g037260, Sopen03g038130, Sopen03g039690, Sopen03g041540, Sopen04g001600, Sopen04g006330, Sopen04g007860, Sopen04g009270, Sopen04g012270, Sopen04g013920, Sopen04g015820,
Sopen04g023750, Sopen04g026060, Sopen04g028960, Sopen04g032320, Sopen04g033220, Sopen04g036500, Sopen05g001510, Sopen05g001720, Sopen05g008990, Sopen05g009560, Sopen05g009990, Sopen05g010790, Sopen05g012120, Sopen05g016740, Sopen05g017270, Sopen05g019070, Sopen05g019990, Sopen05g021440, Sopen05g022880, Sopen05g022950, Sopen05g022960, Sopen05g025470, Sopen05g027830, Sopen05g028770, Sopen05g030060,
Sopen06g002210, Sopen06g002540, Sopen06g007640, Sopen06g008470, Sopen06g008610, Sopen06g012380, Sopen06g014300, Sopen06g017270, Sopen06g018250, Sopen06g021380, Sopen06g022120, Sopen06g022550, Sopen06g022620, Sopen06g023580, Sopen06g026340, Sopen06g028090, Sopen06g029010, Sopen06g029590, Sopen06g029950, Sopen06g032510, Sopen06g034210, Sopen06g035600, Sopen07g003280, Sopen07g006350, Sopen07g007100,
Sopen07g007310, Sopen07g007640, Sopen07g008650, Sopen07g009890, Sopen07g012230, Sopen07g018850, Sopen07g018880, Sopen07g020290, Sopen07g024220, Sopen07g025160, Sopen07g026860, Sopen07g027350, Sopen07g028150, Sopen07g029360, Sopen07g029690, Sopen07g032340, Sopen08g001030, Sopen08g003260, Sopen08g005350, Sopen08g005880, Sopen08g008080, Sopen08g008430, Sopen08g013720, Sopen08g017150, Sopen08g017160,
Sopen08g017600, Sopen08g017860, Sopen08g018680, Sopen08g019050, Sopen08g021450, Sopen08g022170, Sopen08g025530, Sopen08g026570, Sopen08g027890, Sopen08g029350, Sopen08g030710, Sopen08g031460, Sopen09g001780, Sopen09g008350, Sopen09g009180, Sopen09g009950, Sopen09g011960, Sopen09g012120, Sopen09g012170, Sopen09g012790, Sopen09g014480, Sopen09g014620, Sopen09g015820, Sopen09g016880, Sopen09g017100,
Sopen09g018130, Sopen09g018630, Sopen09g020340, Sopen09g020390, Sopen09g022690, Sopen09g024290, Sopen09g025810, Sopen09g032100, Sopen09g033640, Sopen10g004280, Sopen10g005290, Sopen10g012850, Sopen10g013250, Sopen10g017400, Sopen10g018560, Sopen10g020950, Sopen10g021200, Sopen10g023080, Sopen10g023820, Sopen10g024120, Sopen10g025000, Sopen10g025020, Sopen10g028140, Sopen10g028190, Sopen10g032260,
Sopen10g032300, Sopen10g032390, Sopen11g001230, Sopen11g005890, Sopen11g006460, Sopen11g008290, Sopen11g009500, Sopen11g010550, Sopen11g017110, Sopen11g017410, Sopen11g018270, Sopen11g019700, Sopen11g019950, Sopen11g020090, Sopen11g021300, Sopen11g022750, Sopen11g023620, Sopen11g030520, Sopen12g001460, Sopen12g001760, Sopen12g001970, Sopen12g003160, Sopen12g003630, Sopen12g005580, Sopen12g006720,
Sopen12g009550, Sopen12g010680, Sopen12g015380, Sopen12g015690, Sopen12g018850, Sopen12g023400, Sopen12g024870, Sopen12g026360, Sopen12g029480, Sopen12g030770, Sopen12g030990, Sopen12g034920

Regulon: Sopen01g031040 targets
